Organism: Spizella passerina. Proteins placed by automatic annotation (unreviewed entries).

Other members. Genes: Pigw_0 (SPIPAS_R00809, A0A852JIR9), Pigu (SPIPAS_R00592, A0A852JJ20), Pigo (SPIPAS_R01839, A0A852JUF9), Pigh (SPIPAS_R01969, A0A852K2B7), Pigl (SPIPAS_R04356, A0A852K3E2), Pigf (SPIPAS_R01531, A0A852K3F2), Pigm (SPIPAS_R06919, A0A852K4G1), Pigc (SPIPAS_R05126, A0A852K775)

Pathway: glycosylphosphatidylinositol-anchor biosynthesis (glycolipid biosynthesis) in Spizella passerina.
